One subsystem of EMBL GEMs Desulfatibacillum aliphaticivorans DSM 15576, a genome-scale metabolic model of Desulfatibacillum aliphaticivorans DSM 15576: 101 reactions and 48 genes.
The model file names no subsystems; reactions are grouped by the subsystem or pathway that their identifiers have in BiGG, VMH, KEGG or MetaCyc, so a group may be only a fragment of its pathway.

1. 1,3-propanediol transporter (facilitated diffusion, periplasm)
   1,3-Propanediol [periplasm] <-> 1,3-Propanediol [cytosol]

2. 2-Acyl-sn-glycero-3-phosphoethanolamine (n-C12:0) transporter via facilitated diffusion (periplasm)
   2-Acyl-sn-glycero-3-phosphoethanolamine (n-C12:0) [periplasm] -> 2-Acyl-sn-glycero-3-phosphoethanolamine (n-C12:0) [cytosol]

3. 2-Acyl-sn-glycero-3-phosphoethanolamine (n-C14:0) transporter via facilitated diffusion (periplasm)
   2-Acyl-sn-glycero-3-phosphoethanolamine (n-C14:0) [periplasm] -> 2-Acyl-sn-glycero-3-phosphoethanolamine (n-C14:0) [cytosol]

4. 2-Acyl-sn-glycero-3-phosphoethanolamine (n-C14:1) transporter via facilitated diffusion (periplasm)
   2-Acyl-sn-glycero-3-phosphoethanolamine (n-C14:1) [periplasm] -> 2-Acyl-sn-glycero-3-phosphoethanolamine (n-C14:1) [cytosol]

5. 2-Acyl-sn-glycero-3-phosphoethanolamine (n-C16:0) transporter via facilitated diffusion (periplasm)
   2-Acyl-sn-glycero-3-phosphoethanolamine (n-C16:0) [periplasm] -> 2-Acyl-sn-glycero-3-phosphoethanolamine (n-C16:0) [cytosol]

6. 2-Acyl-sn-glycero-3-phosphoethanolamine (n-C16:1) transporter via facilitated diffusion (periplasm)
   2-Acyl-sn-glycero-3-phosphoethanolamine (n-C16:1) [periplasm] -> 2-Acyl-sn-glycero-3-phosphoethanolamine (n-C16:1) [cytosol]

7. 2-Acyl-sn-glycero-3-phosphoethanolamine (n-C18:0) transporter via facilitated diffusion (periplasm)
   2-Acyl-sn-glycero-3-phosphoethanolamine (n-C18:0) [periplasm] -> 2-Acyl-sn-glycero-3-phosphoethanolamine (n-C18:0) [cytosol]

8. 2-Acyl-sn-glycero-3-phosphoethanolamine (n-C18:1) transporter via facilitated diffusion (periplasm)
   2-Acyl-sn-glycero-3-phosphoethanolamine (n-C18:1) [periplasm] -> 2-Acyl-sn-glycero-3-phosphoethanolamine (n-C18:1) [cytosol]

9. 2-Acyl-sn-glycero-3-phosphoglycerol (n-C12:0) transporter via facilitated diffusion (periplasm)
   2-Acyl-sn-glycero-3-phosphoglycerol (n-C12:0) [periplasm] -> 2-Acyl-sn-glycero-3-phosphoglycerol (n-C12:0) [cytosol]

10. 2-Acyl-sn-glycero-3-phosphoglycerol (n-C14:0) transporter via facilitated diffusion (periplasm)
   2-Acyl-sn-glycero-3-phosphoglycerol (n-C14:0) [periplasm] -> 2-Acyl-sn-glycero-3-phosphoglycerol (n-C14:0) [cytosol]

11. 2-Acyl-sn-glycero-3-phosphoglycerol (n-C14:1) transporter via facilitated diffusion (periplasm)
   2-Acyl-sn-glycero-3-phosphoglycerol (n-C14:1) [periplasm] -> 2-Acyl-sn-glycero-3-phosphoglycerol (n-C14:1) [cytosol]

12. 2-Acyl-sn-glycero-3-phosphoglycerol (n-C16:0) transporter via facilitated diffusion (periplasm)
   2-Acyl-sn-glycero-3-phosphoglycerol (n-C16:0) [periplasm] -> 2-Acyl-sn-glycero-3-phosphoglycerol (n-C16:0) [cytosol]

13. 2-Acyl-sn-glycero-3-phosphoglycerol (n-C16:1) transporter via facilitated diffusion (periplasm)
   2-Acyl-sn-glycero-3-phosphoglycerol (n-C16:1) [periplasm] -> 2-Acyl-sn-glycero-3-phosphoglycerol (n-C16:1) [cytosol]

14. 2-Acyl-sn-glycero-3-phosphoglycerol (n-C18:0) transporter via facilitated diffusion (periplasm)
   2-Acyl-sn-glycero-3-phosphoglycerol (n-C18:0) [periplasm] -> 2-Acyl-sn-glycero-3-phosphoglycerol (n-C18:0) [cytosol]

15. 2-Acyl-sn-glycero-3-phosphoglycerol (n-C18:1) transporter via facilitated diffusion (periplasm)
   2-Acyl-sn-glycero-3-phosphoglycerol (n-C18:1) [periplasm] -> 2-Acyl-sn-glycero-3-phosphoglycerol (n-C18:1) [cytosol]

16. Na+/Isovalerate symport (periplasm)
   Sodium [periplasm] + 3-Methylbutanoic acid [periplasm] -> Sodium [cytosol] + 3-Methylbutanoic acid [cytosol]

17. 4 hydroxyphenylacetate transport in via proton symport periplasm
   H+ [periplasm] + 4-Hydroxyphenylacetate [periplasm] -> H+ [cytosol] + 4-Hydroxyphenylacetate [cytosol]
   Genes: WP_028316648.1

18. L-alanine transport via ABC system (periplasm)
   ATP [cytosol] + H2O [cytosol] + L-Alanine [periplasm] -> ADP [cytosol] + L-Alanine [cytosol] + H+ [cytosol] + Phosphate [cytosol]
   Genes: (WP_015948679.1 and WP_015949112.1 and WP_028316321.1 and WP_028316322.1 and WP_028316323.1) or (WP_015948679.1 and WP_015949112.1 and WP_028316321.1 and WP_028316323.1 and WP_035219178.1) or (WP_015949112.1 and WP_028314274.1 and WP_028316321.1 and WP_028316323.1 and WP_035219178.1)

19. D-alanyl-D-alanine (DalaDala) transport via ABC system (periplasm)
   ATP [cytosol] + H2O [cytosol] + D-Alanyl-D-alanine [periplasm] -> ADP [cytosol] + D-Alanyl-D-alanine [cytosol] + H+ [cytosol] + Phosphate [cytosol]
   Genes: (WP_012610665.1 and WP_012610666.1 and WP_028313273.1 and WP_028313274.1 and WP_028313275.1) or (WP_012610665.1 and WP_028313273.1 and WP_028313274.1 and WP_028313275.1 and WP_035218809.1)

20. Butanesulfonate transport via ABC system (periplasm)
   ATP [cytosol] + H2O [cytosol] + Butanesulfonate [periplasm] -> ADP [cytosol] + Butanesulfonate [cytosol] + H+ [cytosol] + Phosphate [cytosol]
   Genes: WP_028313154.1 and WP_028313155.1 and WP_028313761.1

21. Calcium transport via ABC system (periplasm), EC 3.6.3.8
   ATP [cytosol] + H2O [cytosol] + Calcium [periplasm] -> ADP [cytosol] + Calcium [cytosol] + H+ [cytosol] + Phosphate [cytosol]
   Genes: WP_028314716.1

22. L-Cysteinylglycine (Cys-Gly) transport via ABC system (periplasm)
   ATP [cytosol] + H2O [cytosol] + Cys-Gly [periplasm] -> ADP [cytosol] + Cys-Gly [cytosol] + H+ [cytosol] + Phosphate [cytosol]
   Genes: (WP_012610665.1 and WP_012610666.1 and WP_028313273.1 and WP_028313274.1 and WP_028313275.1) or (WP_012610665.1 and WP_028313273.1 and WP_028313274.1 and WP_028313275.1 and WP_035218809.1)

23. Chitobiose transport via PEP:Pyr PTS (periplasm)
   Phosphoenolpyruvate [cytosol] + N,N'-diacetylchitobiose [periplasm] -> Diacetylchitobiose-6-phosphate [cytosol] + Pyruvate [cytosol]
   Genes: WP_028314776.1

24. Citrate transport via succinate antiport (periplasm)
   Succinate [cytosol] + Citrate [periplasm] -> Citrate [cytosol] + Succinate [periplasm]
   Genes: WP_028315662.1

25. CO2 transporter via diffusion (periplasm)
   CO2 [periplasm] <-> CO2 [cytosol]
   Genes: none (spontaneous)

26. L-carnitine transport via ABC system (periplasm)
   ATP [cytosol] + H2O [cytosol] + L-Carnitine [periplasm] -> ADP [cytosol] + L-Carnitine [cytosol] + H+ [cytosol] + Phosphate [cytosol]
   Genes: WP_012610850.1 and WP_028315536.1 and WP_035219291.1

27. L-carnitine outward transport (H+ antiport)
   L-Carnitine [periplasm] + H+ [periplasm] <-> L-Carnitine [cytosol] + H+ [cytosol]

28. D-carnitine transport via ABC system (periplasm)
   ATP [cytosol] + H2O [cytosol] + D-Carnitine [periplasm] -> ADP [cytosol] + D-Carnitine [cytosol] + H+ [cytosol] + Phosphate [cytosol]
   Genes: WP_012610850.1 and WP_028315536.1 and WP_035219291.1

29. D-carnitine outward transport (H+ antiport)
   D-Carnitine [periplasm] + H+ [periplasm] <-> D-Carnitine [cytosol] + H+ [cytosol]

30. Crotonobetaine transport via ABC system (periplasm)
   ATP [cytosol] + H2O [cytosol] + Crotonobetaine [periplasm] -> ADP [cytosol] + Crotonobetaine [cytosol] + H+ [cytosol] + Phosphate [cytosol]
   Genes: WP_012610850.1 and WP_028315536.1 and WP_035219291.1

31. Cronobetaine outward transport (H+ antiport)
   Crotonobetaine [periplasm] + H+ [periplasm] <-> Crotonobetaine [cytosol] + H+ [cytosol]

32. L-cysteine uptake via ABC system (periplasm), EC 3.6.3.21
   ATP [cytosol] + H2O [cytosol] + L-Cysteine [periplasm] -> ADP [cytosol] + L-Cysteine [cytosol] + H+ [cytosol] + Phosphate [cytosol]
   Genes: WP_012610395.1 and WP_015948955.1 and WP_051327006.1

33. Ethanesulfonate transport via ABC system (periplasm)
   ATP [cytosol] + H2O [cytosol] + Ethanesulfonate [periplasm] -> ADP [cytosol] + Ethanesulfonate [cytosol] + H+ [cytosol] + Phosphate [cytosol]
   Genes: WP_028313154.1 and WP_028313155.1 and WP_028313761.1

34. Ethanol reversible transport via diffusion (periplasm)
   Ethanol [periplasm] <-> Ethanol [cytosol]
   Genes: none (spontaneous)

35. Enterochelin transport2 via ABC system periplasm
   ATP [cytosol] + Enterochelin [cytosol] + H2O [cytosol] -> ADP [cytosol] + H+ [cytosol] + Phosphate [cytosol] + Enterochelin [periplasm]
   Genes: WP_028313383.1

36. D-galacturonate transport via proton symport, reversible (periplasm)
   D-Galacturonate [periplasm] + H+ [periplasm] <-> D-Galacturonate [cytosol] + H+ [cytosol]
   Genes: WP_028314501.1

37. D-glucuronate transport via proton symport, reversible (periplasm)
   D-Glucuronate [periplasm] + H+ [periplasm] <-> D-Glucuronate [cytosol] + H+ [cytosol]
   Genes: WP_028314501.1

38. Glycerol-3-phosphate : phosphate antiporter (periplasm)
   Phosphate [cytosol] + Glycerol 3-phosphate [periplasm] -> Glycerol 3-phosphate [cytosol] + Phosphate [periplasm]

39. Glycolate transport via proton symport, reversible (periplasm)
   Glycolate [periplasm] + H+ [periplasm] <-> Glycolate [cytosol] + H+ [cytosol]
   Genes: WP_028316862.1

40. Glycerol transport via channel (periplasm)
   Glycerol [cytosol] <-> Glycerol [periplasm]
   Genes: none (spontaneous)

41. Guanine transport via diffusion (periplasm)
   Guanine [periplasm] <-> Guanine [cytosol]
   Genes: WP_028314879.1

42. H2O transport via diffusion (periplasm)
   H2O [periplasm] <-> H2O [cytosol]
   Genes: none (spontaneous)

43. Hydrogen transport diffusion (periplasm)
   H2 [periplasm] <-> H2 [cytosol]
   Genes: none (spontaneous)

44. Hexanoate transport via proton symport, reversible (periplasm)
   H+ [periplasm] + Hexanoate (n-C6:0) [periplasm] <-> H+ [cytosol] + Hexanoate (n-C6:0) [cytosol]

45. L-isoleucine transport via ABC system (periplasm)
   ATP [cytosol] + H2O [cytosol] + L-Isoleucine [periplasm] -> ADP [cytosol] + H+ [cytosol] + L-Isoleucine [cytosol] + Phosphate [cytosol]
   Genes: (WP_015948415.1 and WP_015949112.1 and WP_028316321.1 and WP_028316322.1 and WP_028316323.1) or (WP_015948679.1 and WP_015949112.1 and WP_028316321.1 and WP_028316322.1 and WP_028316323.1) or (WP_015948679.1 and WP_015949112.1 and WP_028316321.1 and WP_028316323.1 and WP_035219178.1) or (WP_015949112.1 and WP_028314274.1 and WP_028316321.1 and WP_028316323.1 and WP_035219178.1) or (WP_028313407.1 and WP_028313408.1 and WP_028313409.1 and WP_028313410.1 and WP_028316324.1)

46. Isethionate transport via ABC system (periplasm)
   ATP [cytosol] + H2O [cytosol] + Isethionic acid [periplasm] -> ADP [cytosol] + H+ [cytosol] + Isethionic acid [cytosol] + Phosphate [cytosol]
   Genes: WP_028313154.1 and WP_028313155.1 and WP_028313761.1

47. KDO(2)-lipid IV A transport via ABC system (periplasm)
   ATP [cytosol] + H2O [cytosol] + KDO(2)-lipid IV(A) [cytosol] -> ADP [cytosol] + H+ [cytosol] + Phosphate [cytosol] + KDO(2)-lipid IV(A) [periplasm]
   Genes: WP_028315477.1 or WP_035219366.1

48. L-cysteate transport via ABC system (periplasm)
   ATP [cytosol] + H2O [cytosol] + L-Cysteate [periplasm] -> ADP [cytosol] + H+ [cytosol] + Phosphate [cytosol] + L-Cysteate [cytosol]
   Genes: WP_028313154.1 and WP_028313155.1 and WP_028313761.1

49. L-leucine transport via ABC system (periplasm)
   ATP [cytosol] + H2O [cytosol] + L-Leucine [periplasm] -> ADP [cytosol] + H+ [cytosol] + L-Leucine [cytosol] + Phosphate [cytosol]
   Genes: (WP_015949112.1 and WP_028314274.1 and WP_028316323.1 and WP_035219178.1) or (WP_015948415.1 and WP_015949112.1 and WP_028316321.1 and WP_028316322.1 and WP_028316323.1) or (WP_015948679.1 and WP_015949112.1 and WP_028316321.1 and WP_028316322.1 and WP_028316323.1) or (WP_015948679.1 and WP_015949112.1 and WP_028316321.1 and WP_028316323.1 and WP_035219178.1) or (WP_015949112.1 and WP_028314274.1 and WP_028316321.1 and WP_028316323.1 and WP_035219178.1) or (WP_028313407.1 and WP_028313408.1 and WP_028313409.1 and WP_028313410.1 and WP_028316324.1)

50. L-lysine transport out via proton antiport (cytoplasm to periplasm)
   L-Lysine [cytosol] + H+ [periplasm] -> H+ [cytosol] + L-Lysine [periplasm]
   Genes: WP_028316499.1

51. Methanol reversible transport via diffusion (periplasm)
   Methanol [periplasm] <-> Methanol [cytosol]
   Genes: none (spontaneous)

52. Methanesulfonate transport via ABC system (periplasm)
   ATP [cytosol] + H2O [cytosol] + Methanesulfonate [periplasm] -> ADP [cytosol] + H+ [cytosol] + Methanesulfonate [cytosol] + Phosphate [cytosol]
   Genes: WP_028313154.1 and WP_028313155.1 and WP_028313761.1

53. Ammonium transport out via K+ antiport (periplasm)
   Potassium [cytosol] + Ammonium [periplasm] -> Ammonium [cytosol] + Potassium [periplasm]
   Genes: WP_015949806.1

54. Nitrate transport in via proton symport (periplasm)
   H+ [periplasm] + Nitrate [periplasm] -> H+ [cytosol] + Nitrate [cytosol]

55. Phosphatidate transport via ABC system (n-C12:0, periplasm)
   ATP [cytosol] + H2O [cytosol] + 1,2-didodecanoyl-sn-glycerol 3-phosphate [cytosol] -> ADP [cytosol] + H+ [cytosol] + Phosphate [cytosol] + 1,2-didodecanoyl-sn-glycerol 3-phosphate [periplasm]
   Genes: WP_028315477.1 or WP_035219366.1

56. Phosphatidate transport via ABC system (n-C14:0, periplasm)
   ATP [cytosol] + H2O [cytosol] + 1,2-ditetradecanoyl-sn-glycerol 3-phosphate [cytosol] -> ADP [cytosol] + H+ [cytosol] + Phosphate [cytosol] + 1,2-ditetradecanoyl-sn-glycerol 3-phosphate [periplasm]
   Genes: WP_028315477.1 or WP_035219366.1

57. Phosphatidate transport via ABC system (n-C14:1, periplasm)
   ATP [cytosol] + H2O [cytosol] + 1,2-ditetradec-7-enoyl-sn-glycerol 3-phosphate [cytosol] -> ADP [cytosol] + H+ [cytosol] + Phosphate [cytosol] + 1,2-ditetradec-7-enoyl-sn-glycerol 3-phosphate [periplasm]
   Genes: WP_028315477.1 or WP_035219366.1

58. Phosphatidate transport via ABC system (n-C16:0, periplasm)
   ATP [cytosol] + H2O [cytosol] + 1,2-dihexadecanoyl-sn-glycerol 3-phosphate [cytosol] -> ADP [cytosol] + H+ [cytosol] + Phosphate [cytosol] + 1,2-dihexadecanoyl-sn-glycerol 3-phosphate [periplasm]
   Genes: WP_028315477.1 or WP_035219366.1

59. Phosphatidate transport via ABC system (n-C16:1, periplasm)
   ATP [cytosol] + H2O [cytosol] + 1,2-dihexadec-9-enoyl-sn-glycerol 3-phosphate [cytosol] -> ADP [cytosol] + H+ [cytosol] + Phosphate [cytosol] + 1,2-dihexadec-9-enoyl-sn-glycerol 3-phosphate [periplasm]
   Genes: WP_028315477.1 or WP_035219366.1

60. Phosphatidate transport via ABC system (n-C18:0, periplasm)
   ATP [cytosol] + H2O [cytosol] + 1,2-dioctadecanoyl-sn-glycerol 3-phosphate [cytosol] -> ADP [cytosol] + H+ [cytosol] + Phosphate [cytosol] + 1,2-dioctadecanoyl-sn-glycerol 3-phosphate [periplasm]
   Genes: WP_028315477.1 or WP_035219366.1

61. Phosphatidate transport via ABC system (n-C18:1, periplasm)
   ATP [cytosol] + H2O [cytosol] + 1,2-dioctadec-11-enoyl-sn-glycerol 3-phosphate [cytosol] -> ADP [cytosol] + H+ [cytosol] + Phosphate [cytosol] + 1,2-dioctadec-11-enoyl-sn-glycerol 3-phosphate [periplasm]
   Genes: WP_028315477.1 or WP_035219366.1

62. Phosphatidylethanolamine transport via ABC system (n-C12:0, periplasm)
   ATP [cytosol] + H2O [cytosol] + Phosphatidylethanolamine (didodecanoyl, n-C12:0) [cytosol] -> ADP [cytosol] + H+ [cytosol] + Phosphate [cytosol] + Phosphatidylethanolamine (didodecanoyl, n-C12:0) [periplasm]
   Genes: WP_028315477.1 or WP_035219366.1

63. Phosphatidylethanolamine transport via ABC system (n-C14:0, periplasm)
   ATP [cytosol] + H2O [cytosol] + Phosphatidylethanolamine (ditetradecanoyl, n-C14:0) [cytosol] -> ADP [cytosol] + H+ [cytosol] + Phosphate [cytosol] + Phosphatidylethanolamine (ditetradecanoyl, n-C14:0) [periplasm]
   Genes: WP_028315477.1 or WP_035219366.1

64. Phosphatidylethanolamine transport via ABC system (n-C14:1, periplasm)
   ATP [cytosol] + H2O [cytosol] + Phosphatidylethanolamine (ditetradec-7-enoyl, n-C14:1) [cytosol] -> ADP [cytosol] + H+ [cytosol] + Phosphate [cytosol] + Phosphatidylethanolamine (ditetradec-7-enoyl, n-C14:1) [periplasm]
   Genes: WP_028315477.1 or WP_035219366.1

65. Phosphatidylethanolamine transport via ABC system (n-C16:0, periplasm)
   ATP [cytosol] + H2O [cytosol] + Phosphatidylethanolamine (dihexadecanoyl, n-C16:0) [cytosol] -> ADP [cytosol] + H+ [cytosol] + Phosphate [cytosol] + Phosphatidylethanolamine (dihexadecanoyl, n-C16:0) [periplasm]
   Genes: WP_028315477.1 or WP_035219366.1

66. Phosphatidylethanolamine transport via ABC system (n-C16:1, periplasm)
   ATP [cytosol] + H2O [cytosol] + Phosphatidylethanolamine (dihexadec-9enoyl, n-C16:1) [cytosol] -> ADP [cytosol] + H+ [cytosol] + Phosphate [cytosol] + Phosphatidylethanolamine (dihexadec-9enoyl, n-C16:1) [periplasm]
   Genes: WP_028315477.1 or WP_035219366.1

67. Phosphatidylethanolamine transport via ABC system (n-C18:0, periplasm)
   ATP [cytosol] + H2O [cytosol] + Phosphatidylethanolamine (dioctadecanoyl, n-C18:0) [cytosol] -> ADP [cytosol] + H+ [cytosol] + Phosphate [cytosol] + Phosphatidylethanolamine (dioctadecanoyl, n-C18:0) [periplasm]
   Genes: WP_028315477.1 or WP_035219366.1

68. Phosphatidylethanolamine transport via ABC system (n-C18:1, periplasm)
   ATP [cytosol] + H2O [cytosol] + Phosphatidylethanolamine (dioctadec-11-enoyl, n-C18:1) [cytosol] -> ADP [cytosol] + H+ [cytosol] + Phosphate [cytosol] + Phosphatidylethanolamine (dioctadec-11-enoyl, n-C18:1) [periplasm]
   Genes: WP_028315477.1 or WP_035219366.1

69. Phosphatidylglycerol transport via ABC system (n-C12:0, periplasm)
   ATP [cytosol] + H2O [cytosol] + Phosphatidylglycerol (didodecanoyl, n-C12:0) [cytosol] -> ADP [cytosol] + H+ [cytosol] + Phosphate [cytosol] + Phosphatidylglycerol (didodecanoyl, n-C12:0) [periplasm]
   Genes: WP_028315477.1 or WP_035219366.1

70. Phosphatidylglycerol transport via ABC system (n-C14:0, periplasm)
   ATP [cytosol] + H2O [cytosol] + Phosphatidylglycerol (ditetradecanoyl, n-C14:0) [cytosol] -> ADP [cytosol] + H+ [cytosol] + Phosphate [cytosol] + Phosphatidylglycerol (ditetradecanoyl, n-C14:0) [periplasm]
   Genes: WP_028315477.1 or WP_035219366.1

71. Phosphatidylglycerol transport via ABC system (n-C14:1, periplasm)
   ATP [cytosol] + H2O [cytosol] + Phosphatidylglycerol (ditetradec-7-enoyl, n-C14:1) [cytosol] -> ADP [cytosol] + H+ [cytosol] + Phosphate [cytosol] + Phosphatidylglycerol (ditetradec-7-enoyl, n-C14:1) [periplasm]
   Genes: WP_028315477.1 or WP_035219366.1

72. Phosphatidylglycerol transport via ABC system (n-C16:0, periplasm)
   ATP [cytosol] + H2O [cytosol] + Phosphatidylglycerol (dihexadecanoyl, n-C16:0) [cytosol] -> ADP [cytosol] + H+ [cytosol] + Phosphate [cytosol] + Phosphatidylglycerol (dihexadecanoyl, n-C16:0) [periplasm]
   Genes: WP_028315477.1 or WP_035219366.1

73. Phosphatidylglycerol transport via ABC system (n-C16:1, periplasm)
   ATP [cytosol] + H2O [cytosol] + Phosphatidylglycerol (dihexadec-9-enoyl, n-C16:1) [cytosol] -> ADP [cytosol] + H+ [cytosol] + Phosphate [cytosol] + Phosphatidylglycerol (dihexadec-9-enoyl, n-C16:1) [periplasm]
   Genes: WP_028315477.1 or WP_035219366.1

74. Phosphatidylglycerol transport via ABC system (n-C18:0, periplasm)
   ATP [cytosol] + H2O [cytosol] + Phosphatidylglycerol (dioctadecanoyl, n-C18:0) [cytosol] -> ADP [cytosol] + H+ [cytosol] + Phosphate [cytosol] + Phosphatidylglycerol (dioctadecanoyl, n-C18:0) [periplasm]
   Genes: WP_028315477.1 or WP_035219366.1

75. Phosphatidylglycerol transport via ABC system (n-C18:1, periplasm)
   ATP [cytosol] + H2O [cytosol] + Phosphatidylglycerol (dioctadec-11-enoyl, n-C18:1) [cytosol] -> ADP [cytosol] + H+ [cytosol] + Phosphate [cytosol] + Phosphatidylglycerol (dioctadec-11-enoyl, n-C18:1) [periplasm]
   Genes: WP_028315477.1 or WP_035219366.1

76. Phosphatidylglycerophosphate transport via ABC system (n-C12:0, periplasm)
   ATP [cytosol] + H2O [cytosol] + Phosphatidylglycerophosphate (didodecanoyl, n-C12:0) [cytosol] -> ADP [cytosol] + H+ [cytosol] + Phosphate [cytosol] + Phosphatidylglycerophosphate (didodecanoyl, n-C12:0) [periplasm]
   Genes: WP_028315477.1 or WP_035219366.1

77. Phosphatidylglycerophosphate transport via ABC system (n-C14:0, periplasm)
   ATP [cytosol] + H2O [cytosol] + Phosphatidylglycerophosphate (ditetradecanoyl, n-C14:0) [cytosol] -> ADP [cytosol] + H+ [cytosol] + Phosphate [cytosol] + Phosphatidylglycerophosphate (ditetradecanoyl, n-C14:0) [periplasm]
   Genes: WP_028315477.1 or WP_035219366.1

78. Phosphatidylglycerophosphate transport via ABC system (n-C14:1, periplasm)
   ATP [cytosol] + H2O [cytosol] + Phosphatidylglycerophosphate (ditetradec-7-enoyl, n-C14:1) [cytosol] -> ADP [cytosol] + H+ [cytosol] + Phosphate [cytosol] + Phosphatidylglycerophosphate (ditetradec-7-enoyl, n-C14:1) [periplasm]
   Genes: WP_028315477.1 or WP_035219366.1

79. Phosphatidylglycerophosphate transport via ABC system (n-C16:0, periplasm)
   ATP [cytosol] + H2O [cytosol] + Phosphatidylglycerophosphate (dihexadecanoyl, n-C16:0) [cytosol] -> ADP [cytosol] + H+ [cytosol] + Phosphate [cytosol] + Phosphatidylglycerophosphate (dihexadecanoyl, n-C16:0) [periplasm]
   Genes: WP_028315477.1 or WP_035219366.1

80. Phosphatidylglycerophosphate transport via ABC system (n-C16:1, periplasm)
   ATP [cytosol] + H2O [cytosol] + Phosphatidylglycerophosphate (dihexadec-9-enoyl, n-C16:1) [cytosol] -> ADP [cytosol] + H+ [cytosol] + Phosphate [cytosol] + Phosphatidylglycerophosphate (dihexadec-9-enoyl, n-C16:1) [periplasm]
   Genes: WP_028315477.1 or WP_035219366.1

81. Phosphatidylglycerophosphate transport via ABC system (n-C18:0, periplasm)
   ATP [cytosol] + H2O [cytosol] + Phosphatidylglycerophosphate (dioctadecanoyl, n-C18:0) [cytosol] -> ADP [cytosol] + H+ [cytosol] + Phosphate [cytosol] + Phosphatidylglycerophosphate (dioctadecanoyl, n-C18:0) [periplasm]
   Genes: WP_028315477.1 or WP_035219366.1

82. Phosphatidylglycerophosphate transport via ABC system (n-C18:1, periplasm)
   ATP [cytosol] + H2O [cytosol] + Phosphatidylglycerophosphate (dioctadec-11-enoyl, n-C18:1) [cytosol] -> ADP [cytosol] + H+ [cytosol] + Phosphate [cytosol] + Phosphatidylglycerophosphate (dioctadec-11-enoyl, n-C18:1) [periplasm]
   Genes: WP_028315477.1 or WP_035219366.1

83. Inorganic diphosphatase (one proton translocation) (periplasm), EC 3.6.1.1
   H2O [cytosol] + Diphosphate [cytosol] -> 2 Phosphate [cytosol] + H+ [periplasm]
   Genes: WP_015948119.1

84. H+/Propionate symporter (periplasm)
   H+ [periplasm] + Propionate (n-C3:0) [periplasm] -> H+ [cytosol] + Propionate (n-C3:0) [cytosol]

85. 3-phenylpropionate transport via proton symport, reversible (periplasm)
   H+ [periplasm] + Phenylpropanoate [periplasm] <-> H+ [cytosol] + Phenylpropanoate [cytosol]
   Genes: WP_028316466.1

86. L-proline transport via ABC system (periplasm)
   ATP [cytosol] + H2O [cytosol] + L-Proline [periplasm] -> ADP [cytosol] + H+ [cytosol] + Phosphate [cytosol] + L-Proline [cytosol]
   Genes: WP_012610850.1 and WP_028315536.1 and WP_035219291.1

87. L-Prolinylglycine (Pro-Gly) transport via ABC system (periplasm)
   ATP [cytosol] + H2O [cytosol] + L-Prolinylglycine [periplasm] -> ADP [cytosol] + H+ [cytosol] + Phosphate [cytosol] + L-Prolinylglycine [cytosol]
   Genes: (WP_012610665.1 and WP_012610666.1 and WP_028313273.1 and WP_028313274.1 and WP_028313275.1) or (WP_012610665.1 and WP_028313273.1 and WP_028313274.1 and WP_028313275.1 and WP_035218809.1)

88. Salmochelin S4 transport via ABC system periplasm
   ATP [cytosol] + H2O [cytosol] + Salmochelin-S4 [cytosol] -> ADP [cytosol] + H+ [cytosol] + Phosphate [cytosol] + Salmochelin-S4 [periplasm]
   Genes: WP_028313383.1

89. Sulfoacetate transport via ABC system (periplasm)
   ATP [cytosol] + H2O [cytosol] + Sulfoacetate [periplasm] -> ADP [cytosol] + H+ [cytosol] + Phosphate [cytosol] + Sulfoacetate [cytosol]
   Genes: WP_028313154.1 and WP_028313155.1 and WP_028313761.1

90. D Tartrate facilitated transport periplasm
   D-tartrate [periplasm] <-> D-tartrate [cytosol]

91. Taurine transport via ABC system (periplasm), EC 3.6.3.36
   ATP [cytosol] + H2O [cytosol] + Taurine [periplasm] -> ADP [cytosol] + H+ [cytosol] + Phosphate [cytosol] + Taurine [cytosol]
   Genes: WP_028313154.1 and WP_028313155.1 and WP_028313761.1

92. L-valine transport via ABC system (periplasm)
   ATP [cytosol] + H2O [cytosol] + L-Valine [periplasm] -> ADP [cytosol] + H+ [cytosol] + Phosphate [cytosol] + L-Valine [cytosol]
   Genes: (WP_015948415.1 and WP_015949112.1 and WP_028316321.1 and WP_028316322.1 and WP_028316323.1) or (WP_015948679.1 and WP_015949112.1 and WP_028316321.1 and WP_028316322.1 and WP_028316323.1) or (WP_015948679.1 and WP_015949112.1 and WP_028316321.1 and WP_028316323.1 and WP_035219178.1) or (WP_015949112.1 and WP_028314274.1 and WP_028316321.1 and WP_028316323.1 and WP_035219178.1) or (WP_028313407.1 and WP_028313408.1 and WP_028313409.1 and WP_028313410.1 and WP_028316324.1)

93. Formate transport via proton symport (uptake only, periplasm)
   Formate [periplasm] + H+ [periplasm] -> Formate [cytosol] + H+ [cytosol]
   Genes: WP_051327387.1

94. Formate transport via diffusion (cytoplasm to periplasm)
   Formate [cytosol] -> Formate [periplasm]
   Genes: WP_051327387.1

95. Oxalate:Formate antiporter (periplasm)
   Formate [cytosol] + Oxalate [periplasm] <-> Oxalate [cytosol] + Formate [periplasm]
   Genes: WP_028316296.1

96. Glutathione export via ABC system (cytoplasm to periplasm)
   ATP [cytosol] + Reduced glutathione [cytosol] + H2O [cytosol] -> ADP [cytosol] + H+ [cytosol] + Phosphate [cytosol] + Reduced glutathione [periplasm]
   Genes: WP_035219366.1

97. Reduced glutathione via ABC system (periplasm)
   ATP [cytosol] + H2O [cytosol] + Reduced glutathione [periplasm] -> ADP [cytosol] + Reduced glutathione [cytosol] + H+ [cytosol] + Phosphate [cytosol]

98. Indole transport via proton symport, irreversible (periplasm)
   H+ [cytosol] + Indole [cytosol] -> H+ [periplasm] + Indole [periplasm]
   Genes: WP_028315981.1 or (WP_028315980.1 and WP_028315981.1) or (WP_028315603.1 and WP_028315980.1 and WP_028315981.1)

99. Indole transport via proton symport, reversible (periplasm)
   H+ [periplasm] + Indole [periplasm] <-> H+ [cytosol] + Indole [cytosol]

100. L-threonine transport via ABC system (periplasm)
   ATP [cytosol] + H2O [cytosol] + L-Threonine [periplasm] -> ADP [cytosol] + H+ [cytosol] + Phosphate [cytosol] + L-Threonine [cytosol]
   Genes: (WP_015948415.1 and WP_015949112.1 and WP_028316321.1 and WP_028316322.1 and WP_028316323.1) or (WP_015948679.1 and WP_015949112.1 and WP_028316321.1 and WP_028316322.1 and WP_028316323.1) or (WP_015948679.1 and WP_015949112.1 and WP_028316321.1 and WP_028316323.1 and WP_035219178.1) or (WP_015949112.1 and WP_028314274.1 and WP_028316321.1 and WP_028316323.1 and WP_035219178.1)

101. L-threonine efflux transport via proton antiport (periplasm)
   L-Threonine [cytosol] + H+ [periplasm] -> H+ [cytosol] + L-Threonine [periplasm]
   Genes: WP_028316357.1

Subsystem: Transport, Inner Membrane